L-methionine biosynthesis via salvage pathway in Shewanella halifaxensis HAW-EB4

Class: Amino-acid biosynthesis. Proteins placed by automatic annotation (unreviewed entries).

Other members. Genes: Shal_1632 (B0TP41)
